# Vesicle trafficking > ER export trafficking > protein cargo receptor activities > P24 GPI-anchor protein cargo receptor complex > component p24-delta

Organism: Prasinoderma coloniale
Source: MapMan bin assignment (PLAZA 5.0)

Genes assigned to this bin (1):
- PRCOL_00004286

Identifier: 22.1.2.1.2
Parent bin: Vesicle trafficking > ER export trafficking > protein cargo receptor activities > P24 GPI-anchor protein cargo receptor complex
